Isopentenyl diphosphate biosynthesis via mevalonate pathway in Bodo saltans

Class: Isoprenoid biosynthesis. Proteins placed by automatic annotation (unreviewed entries).

Sub-pathway: isopentenyl diphosphate from (R)-mevalonate
Step 1 of 3: mevalonate kinase (EC 2.7.1.36). Genes: BSAL_51740 (A0A0S4KH54)
  (R)-mevalonate + ATP = (R)-5-phosphomevalonate + ADP + H(+) [RHEA:17065]

Not placed at a step:
Other members. Genes: BSAL_27855 (A0A0S4JMH3)
